Organism: Pseudogulbenkiania ferrooxidans 2002. Proteins placed by automatic annotation (unreviewed entries).

Sub-pathway: protoheme from protoporphyrin-IX
Step 1 of 1: protoporphyrin ferrochelatase (EC 4.98.1.1); coproporphyrin ferrochelatase (EC 4.99.1.9). Genes: hemH (FuraDRAFT_0716, B9Z0U4)
  heme b + 2 H(+) = protoporphyrin IX + Fe(2+) [RHEA:22584]
  Fe-coproporphyrin III + 2 H(+) = coproporphyrin III + Fe(2+) [RHEA:49572]

Not placed at a step:
Other members. Genes: FuraDRAFT_2609 (B9Z5H4)

Pathway: protoheme biosynthesis (porphyrin-containing compound metabolism) in Pseudogulbenkiania ferrooxidans 2002.
